A KEGG organism pathway
Organism: Xanthomonas vasicola pv. vasculorum (Prokaryotes > Bacteria > other Gammaproteobacteria > Xanthomonas)
The steps and any description are KEGG's general ones. This genome's genes are matched to them by orthology.

## Reactions
2,3-Dihydroxybenzoate => Enterochelin. 6 ATP + 3 2,3-Dihydroxybenzoate + 3 L-Serine <=> Enterochelin + 6 AMP + 6 Diphosphate (R07644, EC 6.3.2.14). Catalysed by L-serine---[L-seryl-carrier protein] ligase: C7V42_20175.

Name of this pathway: Biosynthesis of siderophore group nonribosomal peptides - Xanthomonas vasicola pv. vasculorum
KEGG pathway xva01053
Class: Metabolism > Metabolism of terpenoids and polyketides
